# Alanine, aspartate and glutamate metabolism - Nocardia asteroides
KEGG pathway nad00250
Organism: Nocardia asteroides (Prokaryotes > Bacteria > Actinomycetota > Nocardia)
Genes are placed on KEGG's reference pathway by orthology. The organism may not use every step.
Class: Metabolism > Amino acid metabolism

[GABA (gamma-Aminobutyrate) shunt (module M00027, partly present)]
Step 1: L-Glutamate => 4-Aminobutanoate. L-Glutamate <=> 4-Aminobutanoate + CO2 (R00261, EC 4.1.1.15). Catalysed by glutamate decarboxylase: gadB (NCTC11293_01333).
Step 2: 4-Aminobutanoate <=> Succinate semialdehyde. Reaction R01648 or R10178. No gene is listed for this step.
Step 3: Succinate semialdehyde => Succinate. Succinate semialdehyde + NAD+ + H2O <=> Succinate + NADH + H+ (R00713, EC 1.2.1.16). Catalysed by succinate-semialdehyde dehydrogenase / glutarate-semialdehyde dehydrogenase: gabD2_1 (NCTC11293_00228), gabD_1 (NCTC11293_01534), gabD2_3 (NCTC11293_04558), gabD_4 (NCTC11293_06371). Alternatively: Succinate semialdehyde + NADP+ + H2O <=> Succinate + NADPH + H+ (R00714, EC 1.2.1.16, 1.2.1.79). Catalysed by succinate-semialdehyde dehydrogenase / glutarate-semialdehyde dehydrogenase: gabD2_1, gabD_1, gabD2_3, gabD_4.

[Further reactions]
  L-Glutamate <=> Ammonia + 2-Oxoglutarate. L-Glutamate + NAD+ + H2O <=> 2-Oxoglutarate + Ammonia + NADH + H+ (R00243, EC 1.4.1.2). Catalysed by glutamate dehydrogenase: gdhB (NCTC11293_02266).
  L-Glutamate <=> Ammonia + 2-Oxoglutarate. L-Glutamate + NADP+ + H2O <=> 2-Oxoglutarate + Ammonia + NADPH + H+ (R00248, EC 1.4.1.13). Catalysed by glutamate synthase (NADPH) large chain: gltB (NCTC11293_00806); glutamate synthase (NADPH) small chain: gltD (NCTC11293_00807).
  L-Glutamine + 2-Oxoglutarate => L-Glutamate. 2 L-Glutamate + NADP+ <=> L-Glutamine + 2-Oxoglutarate + NADPH + H+ (R00114, EC 1.4.1.13). Catalysed by glutamate synthase (NADPH) large chain: gltB; glutamate synthase (NADPH) small chain: gltD.
  L-Glutamate => L-Glutamine. ATP + L-Glutamate + Ammonia <=> ADP + Orthophosphate + L-Glutamine (R00253, EC 6.3.1.2). Catalysed by glutamine synthetase: glnA_1 (NCTC11293_02614), glnA_2 (NCTC11293_02631), glnA_3 (NCTC11293_03477).
  L-Glutamine => Ammonia + L-Glutamate. L-Glutamine + H2O <=> L-Glutamate + Ammonia (R00256, EC 3.5.1.2, 6.3.5.5). Catalysed by glutaminase: glsA1 (NCTC11293_05111); carbamoyl-phosphate synthase small subunit: carA (NCTC11293_04961); phosphoribosylformylglycinamidine synthase subunit PurQ / glutaminase: purQ (NCTC11293_01339).
  L-Glutamine => Carbamoyl phosphate. 2 ATP + L-Glutamine + HCO3- + H2O <=> 2 ADP + Orthophosphate + L-Glutamate + Carbamoyl phosphate (R00575, EC 6.3.5.5). Catalysed by carbamoyl-phosphate synthase small subunit: carA.
  L-Glutamine => D-Glucosamine 6-phosphate. L-Glutamine + D-Fructose 6-phosphate <=> L-Glutamate + D-Glucosamine 6-phosphate (R00768, EC 2.6.1.16). Catalysed by glutamine---fructose-6-phosphate transaminase (isomerizing): glmS (NCTC11293_01697).
  L-Glutamine => 5-Phosphoribosylamine. 5-Phosphoribosylamine + Diphosphate + L-Glutamate <=> L-Glutamine + 5-Phospho-alpha-D-ribose 1-diphosphate + H2O (R01072, EC 2.4.2.14). Catalysed by amidophosphoribosyltransferase: purF (NCTC11293_01353).
  (S)-1-Pyrroline-5-carboxylate <=> L-Glutamate. (S)-1-Pyrroline-5-carboxylate + NAD+ + 2 H2O <=> L-Glutamate + NADH + H+ (R00707, EC 1.2.1.88). Catalysed by 1-pyrroline-5-carboxylate dehydrogenase: rocA (NCTC11293_03603).
  (S)-1-Pyrroline-5-carboxylate <=> L-Glutamate. (S)-1-Pyrroline-5-carboxylate + NADP+ + 2 H2O <=> L-Glutamate + NADPH + H+ (R00708, EC 1.2.1.88). Catalysed by 1-pyrroline-5-carboxylate dehydrogenase: rocA.
  L-Alanine <=> Pyruvate. L-Alanine + 2-Oxoglutarate <=> Pyruvate + L-Glutamate (R00258, EC 2.6.1.2). Catalysed by alanine-synthesizing transaminase: NCTC11293_00438, NCTC11293_04615.
  Pyruvate => L-Alanine. L-Alanine + NAD+ + H2O <=> Pyruvate + Ammonia + NADH + H+ (R00396, EC 1.4.1.1). Catalysed by alanine dehydrogenase: ald (NCTC11293_02591).
  L-Aspartate => Oxaloacetate. L-Aspartate + H2O + Oxygen <=> Oxaloacetate + Ammonia + Hydrogen peroxide (R00357, EC 1.4.3.16). Catalysed by L-aspartate oxidase: nadB_1 (NCTC11293_02901).
  L-Aspartate <=> L-Asparagine. ATP + L-Aspartate + L-Glutamine + H2O <=> AMP + Diphosphate + L-Asparagine + L-Glutamate (R00578, EC 6.3.5.4). Catalysed by asparagine synthase (glutamine-hydrolysing): asnB (NCTC11293_02754), asnO_1 (NCTC11293_05543).
  L-Aspartate => N6-(1,2-Dicarboxyethyl)-AMP. GTP + IMP + L-Aspartate <=> GDP + Orthophosphate + N6-(1,2-Dicarboxyethyl)-AMP (R01135, EC 6.3.4.4). Catalysed by adenylosuccinate synthase: purA_1 (NCTC11293_00363), purA_2 (NCTC11293_05040).
  N6-(1,2-Dicarboxyethyl)-AMP => Fumarate. N6-(1,2-Dicarboxyethyl)-AMP <=> Fumarate + AMP (R01083, EC 4.3.2.2). Catalysed by adenylosuccinate lyase: purB (NCTC11293_01325).
  L-Aspartate => N-Carbamoyl-L-aspartate. Carbamoyl phosphate + L-Aspartate <=> Orthophosphate + N-Carbamoyl-L-aspartate (R01397, EC 2.1.3.2). Catalysed by aspartate carbamoyltransferase catalytic subunit: pyrB (NCTC11293_04964).
  L-Aspartate => N-(L-Arginino)succinate. ATP + L-Citrulline + L-Aspartate <=> AMP + Diphosphate + N-(L-Arginino)succinate (R01954, EC 6.3.4.5). Catalysed by argininosuccinate synthase: argG (NCTC11293_03075).
  N-(L-Arginino)succinate => Fumarate. N-(L-Arginino)succinate <=> Fumarate + L-Arginine (R01086, EC 4.3.2.1). Catalysed by argininosuccinate lyase: argH (NCTC11293_03076).
